One subsystem of EMBL GEMs Streptomyces thermolilacinus SPC6, a genome-scale metabolic model of Streptomyces thermolilacinus SPC6: 10 reactions and 11 genes.
The model file names no subsystems; reactions are grouped by the subsystem or pathway that their identifiers have in BiGG, VMH, KEGG or MetaCyc, so a group may be only a fragment of its pathway.

1. Glucose 6-phosphate dehydrogenase, EC 1.1.1.49
   D-Glucose 6-phosphate + NADP+ ⇌ 6-phospho-D-glucono-1,5-lactone + H+ + NADPH  (cytosol)
   Genes: WP_023589251.1

2. 6-phosphogluconolactonase, EC 3.1.1.31
   6-phospho-D-glucono-1,5-lactone + H2O → 6-Phospho-D-gluconate + H+  (cytosol)
   Genes: WP_023589249.1 or WP_023591316.1

3. 6-phosphogluconate dehydratase, EC 4.2.1.12
   6-Phospho-D-gluconate → 2-Dehydro-3-deoxy-D-gluconate 6-phosphate + H2O  (cytosol)
   Genes: WP_023590188.1

4. 2-dehydro-3-deoxy-phosphogluconate aldolase, EC 4.1.2.55
   2-Dehydro-3-deoxy-D-gluconate 6-phosphate → Glyceraldehyde 3-phosphate + Pyruvate  (cytosol)
   Genes: WP_023588945.1

5. Transaldolase, EC 2.2.1.2
   Glyceraldehyde 3-phosphate + Sedoheptulose 7-phosphate ⇌ D-Erythrose 4-phosphate + D-Fructose 6-phosphate  (cytosol)
   Genes: WP_023589252.1

6. Transketolase, EC 2.2.1.1
   D-Erythrose 4-phosphate + D-Xylulose 5-phosphate ⇌ D-Fructose 6-phosphate + Glyceraldehyde 3-phosphate  (cytosol)
   Genes: WP_023589253.1 or WP_023590818.1

7. Transketolase, EC 2.2.1.1
   Alpha-D-Ribose 5-phosphate + D-Xylulose 5-phosphate ⇌ Glyceraldehyde 3-phosphate + Sedoheptulose 7-phosphate  (cytosol)
   Genes: WP_023589253.1 or WP_023590818.1

8. Phosphogluconate dehydrogenase, EC 1.1.1.44
   6-Phospho-D-gluconate + NADP+ → CO2 + NADPH + D-Ribulose 5-phosphate  (cytosol)
   Genes: WP_023587683.1

9. Ribulose 5-phosphate 3-epimerase, EC 5.1.3.1
   D-Ribulose 5-phosphate ⇌ D-Xylulose 5-phosphate  (cytosol)
   Genes: WP_023589672.1

10. Ribose-5-phosphate isomerase, EC 5.3.1.6
   Alpha-D-Ribose 5-phosphate ⇌ D-Ribulose 5-phosphate  (cytosol)
   Genes: WP_023588701.1

Subsystem: Pentose phosphate pathway